# Vitamin B6 metabolism - Campylobacter porcelli
KEGG pathway camy00750
Organism: Campylobacter porcelli (Prokaryotes > Bacteria > Campylobacterota > Campylobacter)
Derived from the reference map by orthology, which does not show that the pathway is active here.
Class: Metabolism > Metabolism of cofactors and vitamins

[Pyridoxal phosphate biosynthesis, erythrose-4P => pyridoxal-P (module M00124, partly present)]
1. D-Erythrose 4-phosphate <=> 4-Phospho-D-erythronate. Reaction R01825. No gene is listed for this step.
2. 4-Phospho-D-erythronate <=> 2-Oxo-3-hydroxy-4-phosphobutanoate. Reaction R04210. No gene is listed for this step.
3. 2-Oxo-3-hydroxy-4-phosphobutanoate <=> O-Phospho-4-hydroxy-L-threonine. O-Phospho-4-hydroxy-L-threonine + 2-Oxoglutarate <=> 2-Oxo-3-hydroxy-4-phosphobutanoate + L-Glutamate (R05085, EC 2.6.1.52). Catalysed by phosphoserine aminotransferase: serC (CSUIS_0182).
4. O-Phospho-4-hydroxy-L-threonine => 2-Amino-3-oxo-4-phosphonooxybutyrate. O-Phospho-4-hydroxy-L-threonine + NAD+ <=> 2-Amino-3-oxo-4-phosphonooxybutyrate + NADH + H+ (R05681, EC 1.1.1.262). Catalysed by 4-hydroxythreonine-4-phosphate dehydrogenase: pdxA (CSUIS_1109).
5. 2-Amino-3-oxo-4-phosphonooxybutyrate => 3-Amino-2-oxopropyl phosphate. 2-Amino-3-oxo-4-phosphonooxybutyrate <=> 3-Amino-2-oxopropyl phosphate + CO2 (R07406, EC 1.1.1.262). Catalysed by 4-hydroxythreonine-4-phosphate dehydrogenase: pdxA.
6. 3-Amino-2-oxopropyl phosphate => Pyridoxine phosphate. 3-Amino-2-oxopropyl phosphate + 1-Deoxy-D-xylulose 5-phosphate <=> Pyridoxine phosphate + Orthophosphate + 2 H2O (R05838, EC 2.6.99.2). Catalysed by pyridoxine 5-phosphate synthase: pdxJ (CSUIS_1110).
7. Pyridoxine phosphate => Pyridoxal phosphate. Reaction R00278. No gene is listed for this step.

[Further reactions]
O-Phospho-4-hydroxy-L-threonine => 4-Hydroxy-L-threonine. O-Phospho-4-hydroxy-L-threonine + H2O <=> 4-Hydroxy-L-threonine + Orthophosphate (R05086, EC 4.2.3.1). Catalysed by threonine synthase: thrC (CSUIS_0805).
